Lysine degradation - Salinimonas sediminis
KEGG pathway salm00310
Organism: Salinimonas sediminis (Prokaryotes > Bacteria > other Gammaproteobacteria > Salinimonas)
Derived from the reference map by orthology, which does not show that the pathway is active here.
Class: Metabolism > Amino acid metabolism

Reactions
- 5-Oxopentanoate <=> Glutarate. 5-Oxopentanoate + NAD+ + H2O <=> Glutarate + NADH + H+ (R02401, EC 1.2.1.20). Catalysed by succinate-semialdehyde dehydrogenase / glutarate-semialdehyde dehydrogenase: D0Y50_00665.
- Glutaryl-CoA => Crotonoyl-CoA. Glutaryl-CoA + Electron-transferring flavoprotein <=> Crotonoyl-CoA + Reduced electron-transferring flavoprotein + CO2 (R02488, EC 1.3.8.6). Catalysed by glutaryl-CoA dehydrogenase: D0Y50_16890.
- Crotonoyl-CoA => (S)-3-Hydroxybutanoyl-CoA. (S)-3-Hydroxybutanoyl-CoA <=> Crotonoyl-CoA + H2O (R03026, EC 4.2.1.17). Catalysed by 3-hydroxyacyl-CoA dehydrogenase / enoyl-CoA hydratase / 3-hydroxybutyryl-CoA epimerase: fadJ (D0Y50_05660); 3-hydroxyacyl-CoA dehydrogenase / enoyl-CoA hydratase / 3-hydroxybutyryl-CoA epimerase / enoyl-CoA isomerase: fadB (D0Y50_02285).
- (S)-3-Hydroxybutanoyl-CoA <=> Acetoacetyl-CoA. (S)-3-Hydroxybutanoyl-CoA + NAD+ <=> Acetoacetyl-CoA + NADH + H+ (R01975, EC 1.1.1.35). Catalysed by 3-hydroxyacyl-CoA dehydrogenase / enoyl-CoA hydratase / 3-hydroxybutyryl-CoA epimerase: fadJ; 3-hydroxyacyl-CoA dehydrogenase / enoyl-CoA hydratase / 3-hydroxybutyryl-CoA epimerase / enoyl-CoA isomerase: fadB.
- Acetoacetyl-CoA => Acetyl-CoA. 2 Acetyl-CoA <=> CoA + Acetoacetyl-CoA (R00238, EC 2.3.1.9). Catalysed by acetyl-CoA C-acetyltransferase: D0Y50_07655.
- (R)-2-Hydroxyglutarate <=> 2-Oxoglutarate (R13036, EC 1.1.-.-). Catalysed by (R)-2-hydroxyglutarate dehydrogenase: D0Y50_11095.
- [Dihydrolipoyllysine-residue succinyltransferase] S-glutaryldihydrolipoyllysine => Glutaryl-CoA. Glutaryl-CoA + Enzyme N6-(dihydrolipoyl)lysine <=> CoA + [Dihydrolipoyllysine-residue succinyltransferase] S-glutaryldihydrolipoyllysine (R02571, EC 2.3.1.61). Catalysed by 2-oxoglutarate dehydrogenase E2 component (dihydrolipoamide succinyltransferase): D0Y50_08965.
- Enzyme N6-(dihydrolipoyl)lysine => Enzyme N6-(lipoyl)lysine. Enzyme N6-(dihydrolipoyl)lysine + NAD+ <=> Enzyme N6-(lipoyl)lysine + NADH + H+ (R07618, EC 1.8.1.4). Catalysed by dihydrolipoyl dehydrogenase: lpdA (D0Y50_14585).
- D-Lysine <=> 6-Amino-2-oxohexanoate. D-Lysine + 2-Oxo acid <=> 6-Amino-2-oxohexanoate + D-Amino acid (R02851, EC 2.6.1.21). Catalysed by D-alanine transaminase: D0Y50_08340.
- 4-Trimethylammoniobutanal => 4-Trimethylammoniobutanoate. 4-Trimethylammoniobutanal + NAD+ + H2O <=> 4-Trimethylammoniobutanoate + NADH + H+ (R03283, EC 1.2.1.3). Catalysed by aldehyde dehydrogenase (NAD+): D0Y50_02095.
